Unassigned in Bifidobacterium adolescentis ERR2221322
Subsystem of AGORA2 Bifidobacterium adolescentis ERR2221322, a genome-scale metabolic model of Bifidobacterium adolescentis ERR2221322, version 2.01. It holds 3 reactions and 2 genes.

reaction | equation | compartment | EC | gene rule | PMID
ATP:(R)-Glycerate 3-Phosphotransferase Ec:2.7.1.31 | ATP + D-glycerate => 3-Phospho-D-glycerate + ADP + H+ | cytosol | 2.7.1.31 | ERR2221322.contigs.RAST.CDS.676 | -
Isocitrate:NADP+ Oxidoreductase (Decarboxylating) Ec:1.1.1.42 | Isocitrate + NADP+ <=> oxalatosuccinate(3-) + H+ + NADPH | cytosol | 1.1.1.42 | ERR2221322.contigs.RAST.CDS.981 | -
Oxalosuccinate:NADP+ Oxidoreductase (Decarboxylating) Ec:1.1.1.42 | oxalatosuccinate(3-) + H+ => 2-Oxoglutarate + CO2 | cytosol | 1.1.1.42 | ERR2221322.contigs.RAST.CDS.981 | -